Organism: Pseudogymnoascus verrucosus. Proteins placed by automatic annotation (unreviewed entries).

Other members. Genes: AMD1 (VE01_09099, A0A1B8GAQ3)

Pathway: IMP biosynthesis via salvage pathway (purine metabolism) in Pseudogymnoascus verrucosus.
